MapMan bin: Cell wall organisation > Casparian strip formation > regulatory protein (ESB1)
Species: Sorghum bicolor
Database: MapMan bin assignment (PLAZA 5.0)
Identifier: 21.10.2
Parent bin: Cell wall organisation > Casparian strip formation

Genes assigned to this bin (2):
- LOC8075134 (dirigent protein 10)
- LOC8084904 (dirigent protein 25)
